Organism: Agaricicola taiwanensis. Proteins placed by automatic annotation (unreviewed entries).

Member: pyrroloquinoline-quinone synthase (EC 1.3.3.11). Genes: pqqC (GCM10007276_27750, A0A8J3DY32)
  6-(2-amino-2-carboxyethyl)-7,8-dioxo-1,2,3,4,7,8-hexahydroquinoline-2,4-dicarboxylate + 3 O2 = pyrroloquinoline quinone + 2 H2O2 + 2 H2O + H(+) [RHEA:10692]
Member: PqqA peptide cyclase (EC 1.21.98.4). Genes: pqqE (GCM10007276_27730, A0A8J3DY25)
  [PQQ precursor protein] + S-adenosyl-L-methionine = E-Y cross-linked-[PQQ precursor protein] + 5'-deoxyadenosine + L-methionine + H(+) [RHEA:56836]
Other members. Genes: pqqB (GCM10007276_27760, A0A8J2YKQ9), pqqD (GCM10007276_27740, A0A8J3DZU5)

Pathway: pyrroloquinoline quinone biosynthesis (cofactor biosynthesis) in Agaricicola taiwanensis.
